A KEGG organism pathway
Organism: Uruburuella testudinis (Prokaryotes > Bacteria > Betaproteobacteria > Uruburuella)
Genes are placed on KEGG's reference pathway by orthology. The organism may not use every step.
Only part of this genome's gene assignments is listed here.

## Genes
  mraY (LVJ83_01460): phospho-N-acetylmuramoyl-pentapeptide-transferase [K01000; EC 2.7.8.13]
  alr (LVJ83_11500): alanine racemase [K01775; EC 5.1.1.1]
  LVJ83_01500: D-alanine--D-alanine ligase [K01921; EC 6.3.2.4]
  LVJ83_01455: UDP-N-acetylmuramoyl-tripeptide--D-alanyl-D-alanine ligase [K01929; EC 6.3.2.10]
  murG (LVJ83_01485): undecaprenyldiphospho-muramoylpentapeptide beta-N-acetylglucosaminyltransferase [K02563; EC 2.4.1.227]

Name of this pathway: Vancomycin resistance - Uruburuella testudinis
KEGG pathway ute01502
Class: Human Diseases > Drug resistance: antimicrobial
